# Steroid degradation - Halorussus limi
KEGG pathway halx00984
Organism: Halorussus limi (Prokaryotes > Archaea > Methanobacteriota > Halorussus)
Projected from a reference pathway through KEGG orthologs, so not all of it need apply to this organism.
Class: Metabolism > Xenobiotics biodegradation and metabolism

## Reactions
* 3-[(3aS,4S,5R,7aS)-5-Hydroxy-7a-methyl-1-oxooctahydro-1H-inden-4-yl]-3-oxopropanoyl-CoA => Acetyl-CoA + (3aS,4S,5R,7aS)-5-Hydroxy-7a-methyl-1-oxooctahydro-1H-indene-4-carboxyl-CoA. 3-[(3aS,4S,5R,7aS)-5-Hydroxy-7a-methyl-1-oxooctahydro-1H-inden-4-yl]-3-oxopropanoyl-CoA + CoA <=> (3aS,4S,5R,7aS)-5-Hydroxy-7a-methyl-1-oxooctahydro-1H-indene-4-carboxyl-CoA + Acetyl-CoA (R13479, EC 2.3.1.16). Catalysed by acetyl-CoA acyltransferase: M0R89_04850.
* 9-Carboxy-6-methyl-3,7-dioxononanoyl-CoA => Acetyl-CoA + 7-Carboxy-4-methyl-5-oxoheptanoyl-CoA. 9-Carboxy-6-methyl-3,7-dioxononanoyl-CoA + CoA <=> 7-Carboxy-4-methyl-5-oxoheptanoyl-CoA + Acetyl-CoA (R13483, EC 2.3.1.16). Catalysed by acetyl-CoA acyltransferase: M0R89_04850.
* 3,24-Dioxocholest-4-en-26-oyl-CoA => Propanoyl-CoA + 3-Oxochol-4-en-24-oyl-CoA. 3,24-Dioxocholest-4-en-26-oyl-CoA + CoA <=> 3-Oxochol-4-en-24-oyl-CoA + Propanoyl-CoA (R13467, EC 2.3.1.16). Catalysed by acetyl-CoA acyltransferase: M0R89_04850.
* 3,22-Dioxochol-4-en-24-oyl-CoA => Acetyl-CoA + 3-Oxopregnene-20-carboxyl-CoA. 3,22-Dioxochol-4-en-24-oyl-CoA + CoA <=> 3-Oxopregnene-20-carboxyl-CoA + Acetyl-CoA (R13471, EC 2.3.1.16). Catalysed by acetyl-CoA acyltransferase: M0R89_04850.
